PPP2R2A: predicted functional interactions
Reactome functional interaction network. Organism: Homo sapiens.

PPP2R2A has a predicted functional interaction (classifier score) with PPP2R1B (0.89), PPP2R2D (0.93), PPP3CA (0.91), PTPN7 (0.89).